One subsystem of AGORA2 Lactobacillus crispatus FB077 07, a genome-scale metabolic model of Lactobacillus crispatus FB077 07, version 2.01: 17 reactions and 29 genes.
Reactions are grouped by the subsystem they have in other AGORA2 strains.

reaction | equation | compartment | EC | gene rule | PMID
Deoxyribokinase | ATP + 2-deoxy-D-ribose => 2-deoxy-D-ribose 5-phosphate(2-) + ADP + H+ | cytoplasm | 2.7.1.15 | WP_005724279.1 or HMPREF9249_RS06230 | -
2-dehydro-3-deoxy-D-gluconate-6-phosphate | 2-Dehydro-3-deoxy-D-gluconate 6-phosphate <=> Glyceraldehyde 3-phosphate + Pyruvate | cytoplasm | 4.1.2.14 | 883092.3.551_1.peg | -
D-xylulose-5-phosphate:thiamin diphosphate glycolaldehydetransferase | H+ + Thiamine diphosphate + D-xylulose 5-phosphate(2-) <=> alpha,beta-Dihydroxyethyl-ThDP + Glyceraldehyde 3-phosphate | cytoplasm | - | WP_031267115.1 | -
beta-D-Glucose-6-phosphateNADP+ 1-oxoreductase | beta-D-glucose 6-phosphate + NADP+ <=> 6-phospho-D-glucono-1,5-lactone + H+ + NADPH | cytoplasm | 1.1.1.49 | 883092.3.361_46.peg | -
6-Phosphogluconolactonase | 6-phospho-D-glucono-1,5-lactone + H2O => 6-Phospho-D-gluconate + H+ | cytoplasm | 3.1.1.31 | 883092.3.1169_32.peg | -
Phosphogluconate Dehydrogenase | 6-Phospho-D-gluconate + NADP+ => CO2 + NADPH + D-ribulose 5-phosphate(2-) | cytoplasm | 1.1.1.351, 1.1.1.44 | 883092.3.2172_18.peg | -
Ribulose 5-Phosphate 3-Epimerase | D-ribulose 5-phosphate(2-) <=> D-xylulose 5-phosphate(2-) | cytoplasm | 5.1.3.1 | HMPREF9249_RS09340 or WP_005728303.1 | -
D-Xylulose 5-phosphate D-glyceraldehyde-3-phosphate-lyase | phosphate + D-xylulose 5-phosphate(2-) => Acetyl phosphate + Glyceraldehyde 3-phosphate + H2O | cytoplasm | 4.1.2.22 | HMPREF9249_RS06190 or HMPREF9249_RS01390 or WP_005721527.1 or WP_005720388.1 | -
Ribose-5-Phosphate Isomerase | alpha-D-Ribose 5-phosphate <=> D-ribulose 5-phosphate(2-) | cytoplasm | 5.3.1.6 | 883092.3.1236_39.peg or 883092.3.1313_39.peg | -
glucose 6-phosphate dehydrogenase | D-Glucose 6-phosphate + NADP+ => 6-phospho-D-glucono-1,5-lactone + H+ + NADPH | cytoplasm | - | 883092.3.361_46.peg | -
gluconokinase | ATP + D-gluconate => 6-Phospho-D-gluconate + ADP + H+ | cytoplasm | 2.7.1.12 | HMPREF9249_RS01530 or HMPREF9249_RS01530 | -
ATP:Sedoheptulose 1-Phosphotransferase | Sedoheptulose + ATP <=> Sedoheptulose 1-phosphate + ADP + H+ | cytoplasm | 2.7.1.3 | HMPREF9249_RS03560 or HMPREF9249_RS12575 | -
ATPSedoheptulose 7-phosphate 1-phosphotransferase | ATP + Sedoheptulose 7-phosphate => ADP + H+ + Sedoheptulose 1,7-bisphosphate | cytoplasm | 2.7.1.11 | pfkA or HMPREF9249_RS07230 or HMPREF9249_RS10275 or HMPREF9249_RS10270 | -
Sedoheptulose 1,7-bisphosphate D-glyceraldehyde-3-phosphate-lyase | Sedoheptulose 1,7-bisphosphate <=> Dihydroxyacetone phosphate + D-Erythrose 4-phosphate | cytoplasm | 4.1.2.13 | HMPREF9249_RS02715 | -
Phosphopentomutase | alpha-D-Ribose 1-phosphate <=> alpha-D-Ribose 5-phosphate | cytoplasm | 5.4.2.-, 5.4.2.2, 5.4.2.7 | WP_005729043.1 or HMPREF9249_RS03670 | -
Phosphoribosylpyrophosphate Synthetase | ATP + alpha-D-Ribose 5-phosphate <=> AMP + H+ + 5-Phospho-alpha-D-ribose 1-diphosphate | cytoplasm | 2.7.6.1 | HMPREF9249_RS00825 or HMPREF9249_RS00290 or E6A57_RS01165 or WP_005718331.1 | -
Ribokinase | ATP + D-ribose => ADP + H+ + alpha-D-Ribose 5-phosphate | cytoplasm | 2.7.1.15 | HMPREF9249_RS06230 or WP_005724279.1 | -

Subsystem: Pentose phosphate pathway